Organism: Buttiauxella warmboldiae. Proteins placed by automatic annotation (unreviewed entries).

Sub-pathway: phosphatidylglycerol from CDP-diacylglycerol
Step 1 of 2: CDP-diacylglycerol--glycerol-3-phosphate 1-phosphatidyltransferase (EC 2.7.8.5). Genes: pgsA (EHN07_18155, A0A3N5DXI2)
  a CDP-1,2-diacyl-sn-glycerol + sn-glycerol 3-phosphate = a 1,2-diacyl-sn-glycero-3-phospho-(1'-sn-glycero-3'-phosphate) + CMP + H(+) [RHEA:12593]
Step 2 of 2: phosphatidylglycerophosphatase (EC 3.1.3.27). Genes: EHN07_16675 (A0A3N5D4R2)
  a 1,2-diacyl-sn-glycero-3-phospho-(1'-sn-glycero-3'-phosphate) + H2O = a 1,2-diacyl-sn-glycero-3-phospho-(1'-sn-glycerol) + phosphate [RHEA:33751]

Pathway: phosphatidylglycerol biosynthesis (phospholipid metabolism) in Buttiauxella warmboldiae.
